Coenzyme A biosynthesis in Alkalicaulis satelles

Class: Cofactor biosynthesis. Proteins placed by automatic annotation (unreviewed entries).

Sub-pathway: CoA from (R)-pantothenate
Step 1 of 5: pantothenate kinase (EC 2.7.1.33). Genes: coaX (F1654_04115, A0A5M6ZK27)
  (R)-pantothenate + ATP = (R)-4'-phosphopantothenate + ADP + H(+) [RHEA:16373]
Step 4 of 5: pantetheine-phosphate adenylyltransferase (EC 2.7.7.3). Genes: coaD (F1654_03685, A0A5M6ZS28)
  (R)-4'-phosphopantetheine + ATP + H(+) = 3'-dephospho-CoA + diphosphate [RHEA:19801]
Step 5 of 5: dephospho-CoA kinase (EC 2.7.1.24). Genes: coaE (F1654_08510, A0A5M6ZHQ6)
  3'-dephospho-CoA + ATP = ADP + CoA + H(+) [RHEA:18245]
